Protein modification > phosphorylation > CAMK protein kinase superfamily > SNF1-related SnRK1 kinase complex > regulatory subunit beta
Carpinus fangiana, MapMan bin assignment (PLAZA 5.0)

Identifier: 18.4.5.1.2
Parent bin: Protein modification > phosphorylation > CAMK protein kinase superfamily > SNF1-related SnRK1 kinase complex

Genes assigned to this bin (2):
- Cfa010274
- Cfa014226
